Multi-process regulation > UPR (Unfolded Protein Response) signalling > S1P/S2P-bZIP17/28 pathway > transcription factor protease (S1P)
Prasinoderma coloniale, MapMan bin assignment (PLAZA 5.0)

Identifier: 27.11.2.1
Parent bin: Multi-process regulation > UPR (Unfolded Protein Response) signalling > S1P/S2P-bZIP17/28 pathway

Genes assigned to this bin (1):
- PRCOL_00005929
